Oxidative phosphorylation in Caulifigura coniformis

Class: Energy metabolism. Proteins placed by automatic annotation (unreviewed entries).

Member: cytochrome-c oxidase (EC 7.1.1.9). Genes: ctaD (Pan44_32100, A0A517SGC2)
  4 Fe(II)-[cytochrome c] + O2 + 8 H(+)(in) = 4 Fe(III)-[cytochrome c] + 2 H2O + 4 H(+)(out) [RHEA:11436]
